Pathway: Cationic antimicrobial peptide (CAMP) resistance - Borrelia finlandensis
KEGG pathway bff01503
Organism: Borrelia finlandensis (Prokaryotes > Bacteria > Spirochaetota > Borreliella)
Projected from a reference pathway through KEGG orthologs, so not all of it need apply to this organism.
Class: Human Diseases > Drug resistance: antimicrobial

Cationic antimicrobial peptides (CAMPs) play an important role in host defense against microbial infection and are key components of the innate immune response. These are found among all classes of life ranging from prokaryotes to humans. In addition to the natural peptides, thousands of synthetic variants have been produced. CAMPs weaken the integrity of the bacterial inner and outer membranes and subsequently kill bacterial cells. On the other hand, bacteria have developed a number of mechanisms against CAMPs. These resistance mechanisms include decreased affinity to CAMPs by substitution of anionic cell surface constituents with cationic molecules; biosynthesis and crosslinking of cell envelope components; external trapping mechanisms that bind or neutralize the CAMPs by direct secretion of proteins, or the release of CAMPs binding molecules from the host cell surface; membrane efflux pumps; and production of peptidases.

Interactions and regulation (reference wiring, genes placed by orthology)
* QIA19_01225 [acrA] binds QIA19_01220 [acrB].
* The complex of QIA19_01225 [acrA] + QIA19_01220 [acrB] binds QIA19_01230 [tolC].

Genes
* QIA19_03675: LysM peptidoglycan-binding domain-containing protein [K01448; EC 3.5.1.28]
* QIA19_03890: N-acetylmuramoyl-L-alanine amidase [K01448; EC 3.5.1.28]
* QIA19_01225: efflux RND transporter periplasmic adaptor subunit [K03585]
* QIA19_01220: efflux RND transporter permease subunit [K18138]
* QIA19_01230: TolC family protein [K12340]
